Pathway: Non-homologous end-joining - Olivibacter sp. LS-1
KEGG pathway oli03450
Organism: Olivibacter sp. LS-1 (Prokaryotes > Bacteria > Bacteroidota > Olivibacter)
Genes are placed on KEGG's reference pathway by orthology. The organism may not use every step.
Class: Genetic Information Processing > Replication and repair

Genes
FKG96_14910: Ku protein [K10979]
ligD (FKG96_10260): DNA ligase D [K01971; EC 6.5.1.1]
ligD (FKG96_18095): DNA ligase D [K01971; EC 6.5.1.1]
